Organism: Allium sativum
Source: MapMan bin assignment (PLAZA 5.0)

Genes assigned to this bin (4):
Asa1G03457, Asa2G03101, Asa8G03413, Asa3G04873

MapMan bin: Cell cycle organisation > organelle division > mitochondrion and peroxisome division > peroxisomal fission factor (PEX11)
Identifier: 13.6.2.5
Parent bin: Cell cycle organisation > organelle division > mitochondrion and peroxisome division
